Nitrate reduction (assimilation) in Rheinheimera mesophila

Class: Nitrogen metabolism. Proteins placed by automatic annotation (unreviewed entries).

Other members. Genes: EIK76_11520 (A0A3P3QG96)
